Organism: Photobacterium gaetbulicola Gung47. Proteins placed by automatic annotation (unreviewed entries).

Member: glycine hydroxymethyltransferase (EC 2.1.2.1). Genes: glyA (H744_1c0724, A0A0C5WL17), glyA (H744_2c3036, A0A0C5WTG3)
  (6R)-5,10-methylene-5,6,7,8-tetrahydrofolate + glycine + H2O = (6S)-5,6,7,8-tetrahydrofolate + L-serine [RHEA:15481]
Member: methylenetetrahydrofolate reductase (NADH) (EC 1.5.1.54); methylenetetrahydrofolate reductase [NAD(P)H] (EC 1.5.1.20). Genes: H744_2c0522 (A0A0C5WJF2)
  (6S)-5-methyl-5,6,7,8-tetrahydrofolate + NAD(+) = (6R)-5,10-methylene-5,6,7,8-tetrahydrofolate + NADH + H(+) [RHEA:19821]
Member: formate--tetrahydrofolate ligase (EC 6.3.4.3). Genes: fhs (H744_2c1086, A0A0C5WKV1)
  (6S)-5,6,7,8-tetrahydrofolate + formate + ATP = (6R)-10-formyltetrahydrofolate + ADP + phosphate [RHEA:20221]
Member: methenyltetrahydrofolate cyclohydrolase (EC 3.5.4.9); methylenetetrahydrofolate dehydrogenase (NADP(+)) (EC 1.5.1.5). Genes: folD (H744_2c2781, A0A0C5WWN4)
  (6R)-5,10-methenyltetrahydrofolate + H2O = (6R)-10-formyltetrahydrofolate + H(+) [RHEA:23700]
  (6R)-5,10-methylene-5,6,7,8-tetrahydrofolate + NADP(+) = (6R)-5,10-methenyltetrahydrofolate + NADPH [RHEA:22812]

Pathway: tetrahydrofolate interconversion (one-carbon metabolism) in Photobacterium gaetbulicola Gung47.
